Pathway: Mannose type O-glycan biosynthesis - Mycteria americana (wood stork)
KEGG pathway mame00515
Organism: Mycteria americana (wood stork) (Eukaryotes > Animals > Birds > other Neoaves)
Genes are placed on KEGG's reference pathway by orthology. The organism may not use every step.
Only part of this genome's gene assignments is listed here.
Class: Metabolism > Glycan biosynthesis and metabolism

[O-glycan biosynthesis, mannose type (core M3) (module M00872, partly present)]
(1) Dolichyl phosphate D-mannose + [Protein]-L-serine => (Man)1 (Ser/Thr)1. Dolichyl phosphate D-mannose + [Protein]-L-serine <=> Dolichyl phosphate + G13027 (R07620, EC 2.4.1.109). Catalysed by dolichyl-phosphate-mannose-protein mannosyltransferase: POMT2 (142410558), POMT1 (142418363).
(2) (Man)1 (Ser/Thr)1 => (GlcNAc)1 (Man)1 (Ser/Thr)1. UDP-N-acetyl-D-glucosamine + G13027 <=> UDP + G13087 (R11407, EC 2.4.1.312). Catalysed by protein O-mannose beta-1,4-N-acetylglucosaminyltransferase: POMGNT2 (142405590).
(3) (GlcNAc)1 (Man)1 (Ser/Thr)1 => O-mannose core M3. G13087 + UDP-N-acetyl-D-galactosamine <=> O-mannose core M3 + UDP (R12292, EC 2.4.1.313). Catalysed by beta-1,3-N-acetylgalactosaminyltransferase 2: B3GALNT2 (142407002).
(4) O-mannose core M3 => Phospho-core M3. O-mannose core M3 + ATP <=> Phospho-core M3 + ADP (R12293, EC 2.7.1.183). Catalysed by glycoprotein-mannosyl O6-kinase: POMK (142409360).
(5) New starting compound: CTP + D-Ribitol 5-phosphate => CDP-ribitol. Reaction R02921.
(6) CDP-ribitol + Phospho-core M3 => (GalNAc)1 (GlcNAc)1 (Man)1 (Rib-ol)1 (P)2 (Ser/Thr)1. Phospho-core M3 + CDP-ribitol <=> G13093 + CMP (R12294, EC 2.7.8.-). Catalysed by fukutin: FKTN (142421679).
(7) (GalNAc)1 (GlcNAc)1 (Man)1 (Rib-ol)1 (P)2 (Ser/Thr)1 => (GalNAc)1 (GlcNAc)1 (Man)1 (Rib-ol)2 (P)3 (Ser/Thr)1. G13093 + CDP-ribitol <=> G13094 + CMP (R12295, EC 2.7.8.-). Catalysed by fukutin-related protein: FKRP (142403746).
(8) (GalNAc)1 (GlcNAc)1 (Man)1 (Rib-ol)2 (P)3 (Ser/Thr)1 => (GalNAc)1 (GlcNAc)1 (Man)1 (Rib-ol)2 (Xyl)1 (P)3 (Ser/Thr)1. UDP-D-xylose + G13094 <=> UDP + G13095 (R12244, EC 2.4.2.61). Catalysed by alpha-dystroglycan beta1,4-xylosyltransferase: RXYLT1 (142406208).
(9) (GalNAc)1 (GlcNAc)1 (Man)1 (Rib-ol)2 (Xyl)1 (P)3 (Ser/Thr)1 => (GalNAc)1 (GlcA)1 (GlcNAc)1 (Man)1 (Rib-ol)2 (Xyl)1 (P)3 (Ser/Thr)1. G13095 + UDP-D-glucuronate <=> G13096 + UDP (R12296, EC 2.4.1.-). Catalysed by beta-1,4-glucuronyltransferase 1: B4GAT1 (142403290).
(10) (GalNAc)1 (GlcA)1 (GlcNAc)1 (Man)1 (Rib-ol)2 (Xyl)1 (P)3 (Ser/Thr)1 => (GalNAc)1 (GlcA)1 (GlcNAc)1 (Man)1 (Rib-ol)2 (Xyl)2 (P)3 (Ser/Thr)1. G13096 + UDP-D-xylose <=> G13097 + UDP (R12297, EC 2.4.2.-). Catalysed by glycosyltransferase-like protein LARGE: LARGE1 (142409890), LARGE2 (142410332).
(11) (GalNAc)1 (GlcA)1 (GlcNAc)1 (Man)1 (Rib-ol)2 (Xyl)2 (P)3 (Ser/Thr)1 => (GalNAc)1 (GlcA)2 (GlcNAc)1 (Man)1 (Rib-ol)2 (Xyl)2 (P)3 (Ser/Thr)1. G13097 + UDP-D-glucuronate <=> G13098 + UDP (R12298, EC 2.4.1.-). Catalysed by glycosyltransferase-like protein LARGE: LARGE1, LARGE2.

[Further reactions]
  (Man)1 (Ser/Thr)1 => (GlcNAc)1 (Man)1 (Ser/Thr)1. UDP-N-acetyl-D-glucosamine + G13027 <=> UDP + G13026 (R07619, EC 2.4.1.-). Catalysed by beta-1,2-N-acetylglucosaminyltransferase: POMGNT1 (142412839).
  (GlcNAc)1 (Man)1 (Ser/Thr)1 => (GlcNAc)2 (Man)1 (Ser/Thr)1. UDP-N-acetyl-D-glucosamine + G13026 <=> UDP + G13028 (R07621, EC 2.4.1.-). Catalysed by mannosyl alpha-1,6-glycoprotein beta-1,6-N-acetyl-glucosaminyltransferase, isozyme B: MGAT5B (142417776).

[Other genes on the map]
  142404793: galactosylgalactosylxylosylprotein 3-beta-glucuronosyltransferase 1 [K00735; EC 2.4.1.135]
  B3GAT1 (142418787): galactosylgalactosylxylosylprotein 3-beta-glucuronosyltransferase 1 [K00735; EC 2.4.1.135]
  ST3GAL3 (142412787): N-acetyllactosaminide alpha-2,3-sialyltransferase (sialyltransferase 6) [K00781; EC 2.4.3.6]
  FUT9 (142407682): 4-galactosyl-N-acetylglucosaminide 3-alpha-L-fucosyltransferase [K03663; EC 2.4.1.152]
  B4GALT1 (142421569): beta-1,4-galactosyltransferase 1 [K07966; EC 2.4.1.22, 2.4.1.90, 2.4.1.38, 2.4.1.-]
  B4GALT2 (142412792): beta-1,4-galactosyltransferase 2 [K07967; EC 2.4.1.22, 2.4.1.90, 2.4.1.38, 2.4.1.-]
  142414857: beta-1,4-galactosyltransferase 3 [K07968; EC 2.4.1.90, 2.4.1.38, 2.4.1.-]
  B4GALT3 (142420617): beta-1,4-galactosyltransferase 3 [K07968; EC 2.4.1.90, 2.4.1.38, 2.4.1.-]
  CHST10 (142420351): carbohydrate 3-sulfotransferase 10 [K09674; EC 2.8.2.-]
  B3GAT2 (142408113): galactosylgalactosylxylosylprotein 3-beta-glucuronosyltransferase 2 [K10157; EC 2.4.1.135]
